Drug metabolism - other enzymes in unclassified Clostridiales 2 (metagenomic species pangenome msp_1185)
Subsystem of Gut microbiome atlas model msp_1185, a genome-scale metabolic model of unclassified Clostridiales 2 (metagenomic species pangenome msp_1185). It holds 4 reactions.
The model file names no subsystems; reactions are grouped by the subsystem or pathway that their identifiers have in BiGG, VMH, KEGG or MetaCyc, so a group may be only a fragment of its pathway.

reaction | equation | compartment | EC | gene rule | PMID
ATP:5-fluorouridine 5'-phosphotransferase | ATP + 5-Fluorouridine <-> ADP + 5-Fluorouridine monophosphate | cytosol | 2.7.1.48 | - | -
6-thioinosine 5'-monophosphate:NAD+ oxidoreductase | H2O + NAD + 6-Thioinosine 5'-monophosphate <-> NADH + H+ + 6-Thioxanthine 5'-monophosphate | cytosol | 1.1.1.205 | - | -
6-thioxanthine 5'-monophosphate:L-glutamine amido-ligase | PPi + AMP + L-Glutamate + H+ + 6-Thioguanosine monophosphate -> H2O + ATP + L-Glutamine + 6-Thioxanthine 5'-monophosphate | cytosol | 6.3.5.2 | - | -
SN38 glucuronide glucuronosohydrolase | H2O + SN-38G -> Glucuronate + SN-38 | cytosol | 3.2.1.31 | - | -